Path2Models BMID000000141354: genome-scale metabolic model of Drosophila pseudoobscura pseudoobscura
Generated automatically from KEGG and MetaCyc with the SuBliMinaL Toolbox for the Path2Models project (PMID 24180668). The file also holds 1223 placeholder transport steps without genes, one for each metabolite, which are not listed.

The model has 1202 reactions, 2388 metabolites and 918 genes. Metabolites by compartment: intracellular 1178, extracellular 1177, biomass 33.
The model assigns no subsystems; reactions are grouped by the KEGG pathway of their KEGG reaction, so a group may be only a fragment of its pathway. Arrows are two-way because the pipeline did not curate directions.

Subsystems (reactions, genes):
- Purine metabolism: 92, 127
- Pyrimidine metabolism: 71, 81
- Fatty acid biosynthesis: 46, 22
- Arginine and proline metabolism: 44, 44
- Glycolysis / Gluconeogenesis: 39, 55
- Amino sugar and nucleotide sugar metabolism: 38, 47
- Glycerophospholipid metabolism: 38, 55
- Glycine, serine and threonine metabolism: 35, 30
- Pyruvate metabolism: 34, 57
- Valine, leucine and isoleucine degradation: 34, 34
- Fatty acid degradation: 33, 32
- Fatty acid elongation: 31, 24
- N-Glycan biosynthesis: 31, 34
- Alanine, aspartate and glutamate metabolism: 30, 27
- Citrate cycle (TCA cycle): 26, 41
- Inositol phosphate metabolism: 26, 31
- Tyrosine metabolism: 25, 19
- One carbon pool by folate: 25, 13
- Galactose metabolism: 24, 27
- Aminoacyl-tRNA biosynthesis: 24, 38
- Metabolism of xenobiotics by cytochrome P450: 24, 48
- Carbon fixation pathways in prokaryotes: 23, 58
- Tryptophan metabolism: 23, 21
- Cysteine and methionine metabolism: 23, 18
- Sphingolipid metabolism: 23, 25
- Folate biosynthesis: 23, 20
- Starch and sucrose metabolism: 21, 52
- Glutathione metabolism: 21, 53
- Fructose and mannose metabolism: 20, 28
- Ubiquinone and other terpenoid-quinone biosynthesis: 20, 11
- Methane metabolism: 19, 34
- Pentose phosphate pathway: 19, 19
- Glyoxylate and dicarboxylate metabolism: 19, 28
- Lysine degradation: 19, 39
- Porphyrin and chlorophyll metabolism: 19, 37
- Carbon fixation in photosynthetic organisms: 18, 27
- Various types of N-glycan biosynthesis: 17, 22
- Biosynthesis of unsaturated fatty acids: 16, 23
- Reactions with no subsystem: 16, 37
- Glycerolipid metabolism: 16, 38
- Insect hormone biosynthesis: 16, 12
- Propanoate metabolism: 15, 16
- Terpenoid backbone biosynthesis: 15, 18
- Pantothenate and CoA biosynthesis: 15, 11
- Drug metabolism - other enzymes: 15, 35
- Butanoate metabolism: 14, 32
- Pentose and glucuronate interconversions: 13, 37
- beta-Alanine metabolism: 13, 17
- Glycosaminoglycan degradation: 13, 14
- Ether lipid metabolism: 12, 23
- Vitamin B6 metabolism: 12, 4
- Nicotinate and nicotinamide metabolism: 11, 9
- Other types of O-glycan biosynthesis: 10, 11
- Phenylalanine metabolism: 10, 11
- Glycosylphosphatidylinositol(GPI)-anchor biosynthesis: 10, 15
- Drug metabolism - cytochrome P450: 10, 48
- Phenylalanine, tyrosine and tryptophan biosynthesis: 8, 4
- Selenocompound metabolism: 8, 9
- Glycosaminoglycan biosynthesis - heparan sulfate / heparin: 8, 6
- Steroid hormone biosynthesis: 8, 3
- Primary bile acid biosynthesis: 8, 3
- Taurine and hypotaurine metabolism: 7, 12
- Valine, leucine and isoleucine biosynthesis: 7, 2
- Retinol metabolism: 7, 25
- Isoquinoline alkaloid biosynthesis: 6, 7
- Sulfur metabolism: 6, 4
- Caffeine metabolism: 6, 2
- Lysine biosynthesis: 6, 6
- Glycosaminoglycan biosynthesis - chondroitin sulfate / dermatan sulfate: 6, 6
- Arachidonic acid metabolism: 6, 13
- Thiamine metabolism: 6, 3
- Ascorbate and aldarate metabolism: 5, 26
- Nitrogen metabolism: 5, 5
- Cyanoamino acid metabolism: 5, 5
- Histidine metabolism: 5, 11
- alpha-Linolenic acid metabolism: 5, 11
- Riboflavin metabolism: 5, 6
- Biotin metabolism: 5, 3
- Lipoic acid metabolism: 5, 3
- Chloroalkane and chloroalkene degradation: 5, 6
- Synthesis and degradation of ketone bodies: 4, 5
- D-Glutamine and D-glutamate metabolism: 4, 5
- Tropane, piperidine and pyridine alkaloid biosynthesis: 4, 4
- Glycosphingolipid biosynthesis - globo series: 4, 8
- Glycosphingolipid biosynthesis - ganglio series: 4, 6
- Glucosinolate biosynthesis: 3, 1
- Betalain biosynthesis: 3, 3
- Styrene degradation: 3, 4
- D-Arginine and D-ornithine metabolism: 3, 1
- Phenylpropanoid biosynthesis: 3, 2
- Benzoate degradation: 2, 4
- Steroid biosynthesis: 2, 2
- Mucin type O-Glycan biosynthesis: 2, 10
- Streptomycin biosynthesis: 2, 7
- Phosphonate and phosphinate metabolism: 2, 4
- Aminobenzoate degradation: 1, 2
- Novobiocin biosynthesis: 1, 3
- Indole alkaloid biosynthesis: 1, 1
- Glycosphingolipid biosynthesis - lacto and neolacto series: 1, 1
- Tetracycline biosynthesis: 1, 1
- Aflatoxin biosynthesis: 1, 1
- Linoleic acid metabolism: 1, 6
- Zeatin biosynthesis: 1, 1
- Caprolactam degradation: 1, 2

Biomass reaction BIOMASS_REACTION: glycine + L-tyrosine zwitterion + L-aspartate(1-) + L-lysinium(1+) + L-threonine zwitterion + L-isoleucine zwitterion + L-leucine zwitterion + L-valine zwitterion + L-argininium(1+) + L-asparagine zwitterion + glutamate(1-) + L-glutamine zwitterion + L-proline + L-histidine zwitterion + L-alanine zwitterion + L-serine + L-cysteine zwitterion + L-methionine zwitterion + L-phenylalanine + L-tryptophan zwitterion + AMP + GMP(3-) + CMP + UMP(2-) + dAMP + dGMP(2-) + dCMP(2-) + dTMP + glycogen + ATP => ADP + phosphate + biomass